AGORA2 Coprococcus sp HPP0074: Alanine and aspartate metabolism
Organism: Coprococcus sp HPP0074
8 reactions and 10 genes.

1. Alanine Racemase, EC 5.1.1.1
   L-alanine ⇌ D-alanine  (cytosol)
   Genes: HMPREF1215_RS03085
   Rhea 20252; KEGG R00401; MetaNetX MNXR95693

2. D-alanine--D-alanine ligase (EC 6.3.2.4)
   2 D-alanine + ATP → ADP + D-Alanyl-D-alanine + H+ + phosphate  (cytosol)
   MetaNetX MNXR614

3. Argininosuccinate Synthase, EC 6.3.4.5
   L-aspartate + ATP + L-citrulline → AMP + N(omega)-(L-Arginino)succinate + H+ + Diphosphate  (cytosol)
   Genes: HMPREF1215_RS06360
   Rhea 10935; KEGG R01954; MetaNetX MNXR95949

4. Argininosuccinate Lyase, EC 4.3.2.1
   N(omega)-(L-Arginino)succinate ⇌ L-arginine + Fumarate  (cytosol)
   Genes: HMPREF1215_RS02330
   Rhea 24023; KEGG R01086; MetaNetX MNXR95948

5. Asparagine Synthase (Glutamine-Hydrolysing), EC 6.3.5.4
   L-aspartate + ATP + L-glutamine + H2O → AMP + L-asparagine + L-glutamate + H+ + Diphosphate  (cytosol)
   Genes: HMPREF1215_RS06655 or HMPREF1215_RS08440 or HMPREF1215_RS10355
   Rhea 12231; KEGG R00578; MetaNetX MNXR96059

6. Aspartate Transaminase, EC 2.6.1.1
   2-Oxoglutarate + L-aspartate ⇌ L-glutamate + Oxaloacetate  (cytosol)
   Genes: HMPREF1215_RS10980 or HMPREF1215_RS00590
   Rhea 21827; KEGG R00355; MetaNetX MNXR96079

7. asparagine synthetase, EC 6.3.1.1
   L-aspartate + ATP + Ammonium → AMP + L-asparagine + H+ + Diphosphate  (cytosol)
   Genes: HMPREF1215_RS06210
   MetaNetX MNXR81756

8. L-aspartase, EC 4.3.1.1
   L-aspartate → Fumarate + Ammonium  (cytosol)
   Genes: HMPREF1215_RS12295
   Rhea 16604; KEGG R00490; MetaNetX MNXR96099

Genes: HMPREF1215_RS03085, HMPREF1215_RS02330, HMPREF1215_RS06360, HMPREF1215_RS06655, HMPREF1215_RS08440, HMPREF1215_RS10355, HMPREF1215_RS06210, HMPREF1215_RS12295, HMPREF1215_RS10980, HMPREF1215_RS00590